Methylglyoxal degradation in Novosphingobium hassiacum

Class: Secondary metabolite metabolism. Proteins placed by automatic annotation (unreviewed entries).

Sub-pathway: (R)-lactate from methylglyoxal
Step 1 of 2: lactoylglutathione lyase (EC 4.4.1.5). Genes: GGQ88_000816 (A0A7W6EUX0)
  (R)-S-lactoylglutathione = methylglyoxal + glutathione [RHEA:19069]
Step 2 of 2: hydroxyacylglutathione hydrolase (EC 3.1.2.6). Genes: gloB (GGQ88_000267, A0A7W5ZVR2), gloB (GGQ88_001919, A0A7W5ZWY8)
  an S-(2-hydroxyacyl)glutathione + H2O = a 2-hydroxy carboxylate + glutathione + H(+) [RHEA:21864]
